# Cell cycle > interphase > DNA replication > initiation

Organism: Ostreococcus lucimarinus
Source: MapMan bin assignment (Mercator4 X4, Ensembl Plants 39)

Cell cycle > interphase > DNA replication > initiation > CDC45 auxiliary factor (1):
OSTLU_31386

Cell cycle > interphase > DNA replication > initiation > MCM8-9 auxiliary complex (2):
- OSTLU_39165 (predicted protein)
- OSTLU_1571 (hypothetical protein)

Cell cycle > interphase > DNA replication > initiation > CDC45-recruitment factor (MCM10) (1):
OSTLU_16917

Cell cycle > interphase > DNA replication > initiation > GINS DNA replication fork maintenance complex (4):
OSTLU_43894, OSTLU_30961, OSTLU_27905, Psf2

Identifier: 13.2.2.2
Parent bin: Cell cycle > interphase > DNA replication
Child terms with annotated genes: Cell cycle > interphase > DNA replication > initiation > CDC45 auxiliary factor (1); Cell cycle > interphase > DNA replication > initiation > MCM8-9 auxiliary complex (2); Cell cycle > interphase > DNA replication > initiation > CDC45-recruitment factor (MCM10) (1); Cell cycle > interphase > DNA replication > initiation > GINS DNA replication fork maintenance complex (4)
